Methylglyoxal Metabolism in Bacillus shackletonii LMG 18435
Subsystem of EMBL GEMs Bacillus shackletonii LMG 18435, a genome-scale metabolic model of Bacillus shackletonii LMG 18435. It holds 4 reactions and 8 genes.
The model file names no subsystems; reactions are grouped by the subsystem or pathway that their identifiers have in BiGG, VMH, KEGG or MetaCyc, so a group may be only a fragment of its pathway.

1. Methylglyoxal synthase (MGSA), EC 4.2.3.3
   Dihydroxyacetone phosphate => Methylglyoxal + Phosphate  (cytosol)
   Genes: WP_055739458.1 or WP_055741761.1 (can also be spontaneous)

2. Aldose reductase (methylglyoxal) (ALR2), EC 1.1.1.-
   H+ + Methylglyoxal + NADPH => Acetol + NADP+  (cytosol)
   Genes: WP_055738439.1 or WP_055740069.1

3. Lactoylglutathione lyase (LGTHL), EC 4.4.1.5
   Reduced glutathione + Methylglyoxal => (R)-S-Lactoylglutathione  (cytosol)
   Genes: WP_055738266.1 or WP_055742379.1

4. Hydroxyacylglutathione hydrolase (GLYOX), EC 3.1.2.6
   H2O + (R)-S-Lactoylglutathione => Reduced glutathione + H+ + D-Lactate  (cytosol)
   Genes: WP_055739277.1 or WP_055741108.1